One subsystem of Lelliottia_amnigena_S4_bc4_testmultiplegenomes (TheMEMOLab/SalmonMicrobialGenomeAtlas_SMGA), a genome-scale metabolic model of Lelliottia amnigena: 10 reactions and 23 genes.
The model file names no subsystems; reactions are grouped by the subsystem or pathway that their identifiers have in BiGG, VMH, KEGG or MetaCyc, so a group may be only a fragment of its pathway.

- 2 H2O + O2 -> 2 Hydrogen peroxide in the cytosol. hydrogen peroxide hydrogen peroxide oxidoreductase (EC 1.11.1.21, 1.11.1.6), encoded by Lelliottia_amnigena_S4_bc4__testmultiplegenomes.RAST.CDS.2249 or Lelliottia_amnigena_S4_bc4__testmultiplegenomes.RAST.CDS.4132.
- 4 Hydroxy 2 oxoglutarate <-> Pyruvate + Glyoxylate in the cytosol. 4 hydroxy 2 oxoglutarate glyoxylate lyase pyruvate forming (EC 4.1.3.16, 4.1.3.42), encoded by Lelliottia_amnigena_S4_bc4__testmultiplegenomes.RAST.CDS.441 and Lelliottia_amnigena_S4_bc4__testmultiplegenomes.RAST.CDS.441.
- H+ + Nicotinamide adenine dinucleotide - reduced + Glyoxylate -> Nicotinamide adenine dinucleotide + Glycolate in the cytosol. Glycolate NAD plus oxidoreductase (EC 1.1.1.26, 1.1.1.29, 1.1.99.14), encoded by Lelliottia_amnigena_S4_bc4__testmultiplegenomes.RAST.CDS.3947 or Lelliottia_amnigena_S4_bc4__testmultiplegenomes.RAST.CDS.3946.
- Isocitrate -> Succinate + Glyoxylate in the cytosol. isocitrate glyoxylate lyase succinate forming (EC 4.1.3.1), encoded by Lelliottia_amnigena_S4_bc4__testmultiplegenomes.RAST.CDS.2644.
- H2O + 10-Formyltetrahydrofolate -> H+ + Formate + 5,6,7,8-Tetrahydrofolate in the cytosol. 10 Formyltetrahydrofolate amidohydrolase (EC 3.5.1.10), encoded by Lelliottia_amnigena_S4_bc4__testmultiplegenomes.RAST.CDS.321.
- Nicotinamide adenine dinucleotide + Formate -> CO2 + Nicotinamide adenine dinucleotide - reduced in the cytosol. Formate NAD plus oxidoreductase (EC 1.17.1.9, 1.2.1.2), encoded by (Lelliottia_amnigena_S4_bc4__testmultiplegenomes.RAST.CDS.50 or Lelliottia_amnigena_S4_bc4__testmultiplegenomes.RAST.CDS.4197) or Lelliottia_amnigena_S4_bc4__testmultiplegenomes.RAST.CDS.2312 or (Lelliottia_amnigena_S4_bc4__testmultiplegenomes.RAST.CDS.52 or Lelliottia_amnigena_S4_bc4__testmultiplegenomes.RAST.CDS.53) or Lelliottia_amnigena_S4_bc4__testmultiplegenomes.RAST.CDS.361 or (Lelliottia_amnigena_S4_bc4__testmultiplegenomes.RAST.CDS.2310 or Lelliottia_amnigena_S4_bc4__testmultiplegenomes.RAST.CDS.4195 or Lelliottia_amnigena_S4_bc4__testmultiplegenomes.RAST.CDS.4194 or Lelliottia_amnigena_S4_bc4__testmultiplegenomes.RAST.CDS.2309) or (Lelliottia_amnigena_S4_bc4__testmultiplegenomes.RAST.CDS.4196 or Lelliottia_amnigena_S4_bc4__testmultiplegenomes.RAST.CDS.51) or Lelliottia_amnigena_S4_bc4__testmultiplegenomes.RAST.CDS.2311.
- H2O + Nicotinamide adenine dinucleotide + Glycolaldehyde -> 2 H+ + Nicotinamide adenine dinucleotide - reduced + Glycolate in the cytosol. glycolaldehyde NAD plus oxidoreductase (EC 1.2.1.21), encoded by Lelliottia_amnigena_S4_bc4__testmultiplegenomes.RAST.CDS.4507.
- H2O + 2-Phosphoglycolate -> Phosphate + Glycolate in the cytosol. 2 Phosphoglycolate phosphohydrolase (EC 3.1.3.18), encoded by Lelliottia_amnigena_S4_bc4__testmultiplegenomes.RAST.CDS.1991.
- Nicotinamide adenine dinucleotide + glyc_R <-> H+ + Nicotinamide adenine dinucleotide - reduced + 2-Hydroxy-3-oxopropanoate in the cytosol. Glycerate NAD plus oxidoreductase (EC 1.1.1.60), encoded by Lelliottia_amnigena_S4_bc4__testmultiplegenomes.RAST.CDS.1741.
- Nicotinamide adenine dinucleotide phosphate + glyc_R <-> H+ + Nicotinamide adenine dinucleotide phosphate - reduced + 2-Hydroxy-3-oxopropanoate in the cytosol. Glycerate NADP plus oxidoreductase (EC 1.1.1.60), encoded by Lelliottia_amnigena_S4_bc4__testmultiplegenomes.RAST.CDS.1741.

Genes: Lelliottia_amnigena_S4_bc4__testmultiplegenomes.RAST.CDS.2249, Lelliottia_amnigena_S4_bc4__testmultiplegenomes.RAST.CDS.4132, Lelliottia_amnigena_S4_bc4__testmultiplegenomes.RAST.CDS.441, Lelliottia_amnigena_S4_bc4__testmultiplegenomes.RAST.CDS.2644, Lelliottia_amnigena_S4_bc4__testmultiplegenomes.RAST.CDS.50, Lelliottia_amnigena_S4_bc4__testmultiplegenomes.RAST.CDS.4197, Lelliottia_amnigena_S4_bc4__testmultiplegenomes.RAST.CDS.2312, Lelliottia_amnigena_S4_bc4__testmultiplegenomes.RAST.CDS.52, Lelliottia_amnigena_S4_bc4__testmultiplegenomes.RAST.CDS.53, Lelliottia_amnigena_S4_bc4__testmultiplegenomes.RAST.CDS.361, Lelliottia_amnigena_S4_bc4__testmultiplegenomes.RAST.CDS.2310, Lelliottia_amnigena_S4_bc4__testmultiplegenomes.RAST.CDS.4195, Lelliottia_amnigena_S4_bc4__testmultiplegenomes.RAST.CDS.4194, Lelliottia_amnigena_S4_bc4__testmultiplegenomes.RAST.CDS.2309, Lelliottia_amnigena_S4_bc4__testmultiplegenomes.RAST.CDS.4196, Lelliottia_amnigena_S4_bc4__testmultiplegenomes.RAST.CDS.51, Lelliottia_amnigena_S4_bc4__testmultiplegenomes.RAST.CDS.2311, Lelliottia_amnigena_S4_bc4__testmultiplegenomes.RAST.CDS.3947, Lelliottia_amnigena_S4_bc4__testmultiplegenomes.RAST.CDS.3946, Lelliottia_amnigena_S4_bc4__testmultiplegenomes.RAST.CDS.321, Lelliottia_amnigena_S4_bc4__testmultiplegenomes.RAST.CDS.4507, Lelliottia_amnigena_S4_bc4__testmultiplegenomes.RAST.CDS.1991, Lelliottia_amnigena_S4_bc4__testmultiplegenomes.RAST.CDS.1741

Subsystem: Glyoxylate and dicarboxylate metabolism